A KEGG organism pathway
Organism: Rhizobium bangladeshense (Prokaryotes > Bacteria > Alphaproteobacteria > Rhizobium)
Projected from a reference pathway through KEGG orthologs, so not all of it need apply to this organism.
Only part of this genome's gene assignments is listed here.

[Reactions]
L-Tyrosine => L-Tyrosyl-tRNA(Tyr). ATP + L-Tyrosine + tRNA(Tyr) <=> AMP + Diphosphate + L-Tyrosyl-tRNA(Tyr) (R02918, EC 6.1.1.1). Catalysed by tyrosyl-tRNA synthetase: J2J98_11325.
L-Alanine => L-Alanyl-tRNA. ATP + L-Alanine + tRNA(Ala) <=> AMP + Diphosphate + L-Alanyl-tRNA (R03038, EC 6.1.1.7). Catalysed by alanyl-tRNA synthetase: alaS (J2J98_11640).
L-Arginine => L-Arginyl-tRNA(Arg). ATP + L-Arginine + tRNA(Arg) <=> AMP + Diphosphate + L-Arginyl-tRNA(Arg) (R03646, EC 6.1.1.19). Catalysed by arginyl-tRNA synthetase: J2J98_09205.
L-Asparaginyl-tRNA(Asn) => L-Aspartyl-tRNA(Asn). L-Asparaginyl-tRNA(Asn) + L-Glutamate + Orthophosphate + ADP <=> L-Aspartyl-tRNA(Asn) + L-Glutamine + ATP + H2O (R04212, EC 6.3.5.6). Catalysed by aspartyl-tRNA(Asn)/glutamyl-tRNA(Gln) amidotransferase subunit A: J2J98_01095, gatA (J2J98_09400), J2J98_25390; aspartyl-tRNA(Asn)/glutamyl-tRNA(Gln) amidotransferase subunit B: gatB (J2J98_09435); aspartyl-tRNA(Asn)/glutamyl-tRNA(Gln) amidotransferase subunit C: gatC (J2J98_09395).
L-Cysteine => L-Cysteinyl-tRNA(Cys). ATP + L-Cysteine + tRNA(Cys) <=> AMP + Diphosphate + L-Cysteinyl-tRNA(Cys) (R03650, EC 6.1.1.16). Catalysed by cysteinyl-tRNA synthetase: J2J98_07130.
Glutaminyl-tRNA => L-Glutamyl-tRNA(Gln). Glutaminyl-tRNA + L-Glutamate + Orthophosphate + ADP <=> L-Glutamyl-tRNA(Gln) + L-Glutamine + ATP + H2O (R03905, EC 6.3.5.7). Catalysed by aspartyl-tRNA(Asn)/glutamyl-tRNA(Gln) amidotransferase subunit A: J2J98_01095, gatA, J2J98_25390; aspartyl-tRNA(Asn)/glutamyl-tRNA(Gln) amidotransferase subunit B: gatB; aspartyl-tRNA(Asn)/glutamyl-tRNA(Gln) amidotransferase subunit C: gatC.
Glycine => Glycyl-tRNA(Gly). ATP + Glycine + tRNA(Gly) <=> AMP + Diphosphate + Glycyl-tRNA(Gly) (R03654, EC 6.1.1.14). Catalysed by glycyl-tRNA synthetase alpha chain: J2J98_04320; glycyl-tRNA synthetase beta chain: J2J98_04370.
L-Histidine => L-Histidyl-tRNA(His). ATP + L-Histidine + tRNA(His) <=> AMP + Diphosphate + L-Histidyl-tRNA(His) (R03655, EC 6.1.1.21). Catalysed by histidyl-tRNA synthetase: J2J98_04025.
L-Isoleucine => L-Isoleucyl-tRNA(Ile). ATP + L-Isoleucine + tRNA(Ile) <=> AMP + Diphosphate + L-Isoleucyl-tRNA(Ile) (R03656, EC 6.1.1.5). Catalysed by isoleucyl-tRNA synthetase: J2J98_04075.
L-Leucine => L-Leucyl-tRNA. ATP + L-Leucine + tRNA(Leu) <=> AMP + Diphosphate + L-Leucyl-tRNA (R03657, EC 6.1.1.4). Catalysed by leucyl-tRNA synthetase: J2J98_20910.
L-Lysine => L-Lysyl-tRNA. ATP + L-Lysine + tRNA(Lys) <=> AMP + Diphosphate + L-Lysyl-tRNA (R03658, EC 6.1.1.6). Catalysed by lysyl-tRNA synthetase, class II: lysS (J2J98_18620).
L-Methionine => L-Methionyl-tRNA. ATP + L-Methionine + tRNA(Met) <=> AMP + Diphosphate + L-Methionyl-tRNA (R03659, EC 6.1.1.10). Catalysed by methionyl-tRNA synthetase: J2J98_10745.
L-Methionyl-tRNA + 10-Formyltetrahydrofolate <=> Tetrahydrofolate + N-Formylmethionyl-tRNA (R03940, EC 2.1.2.9). Catalysed by methionyl-tRNA formyltransferase: J2J98_02050.
L-Phenylalanine => L-Phenylalanyl-tRNA(Phe). ATP + L-Phenylalanine + tRNA(Phe) <=> AMP + Diphosphate + L-Phenylalanyl-tRNA(Phe) (R03660, EC 6.1.1.20). Catalysed by phenylalanyl-tRNA synthetase alpha chain: pheS (J2J98_01315); phenylalanyl-tRNA synthetase beta chain: J2J98_01320.
L-Proline => L-Prolyl-tRNA(Pro). ATP + L-Proline + tRNA(Pro) <=> AMP + Diphosphate + L-Prolyl-tRNA(Pro) (R03661, EC 6.1.1.15). Catalysed by prolyl-tRNA synthetase: J2J98_08070.
L-Serine => L-Seryl-tRNA(Ser). ATP + L-Serine + tRNA(Ser) <=> AMP + Diphosphate + L-Seryl-tRNA(Ser) (R03662, EC 6.1.1.11). Catalysed by seryl-tRNA synthetase: serS (J2J98_09245).
L-Threonine => L-Threonyl-tRNA(Thr). ATP + L-Threonine + tRNA(Thr) <=> AMP + Diphosphate + L-Threonyl-tRNA(Thr) (R03663, EC 6.1.1.3). Catalysed by threonyl-tRNA synthetase: thrS (J2J98_10970).
L-Tryptophan => L-Tryptophanyl-tRNA(Trp). ATP + L-Tryptophan + tRNA(Trp) <=> AMP + Diphosphate + L-Tryptophanyl-tRNA(Trp) (R03664, EC 6.1.1.2). Catalysed by tryptophanyl-tRNA synthetase: trpS (J2J98_01890).
L-Valine => L-Valyl-tRNA(Val). ATP + L-Valine + tRNA(Val) <=> AMP + Diphosphate + L-Valyl-tRNA(Val) (R03665, EC 6.1.1.9). Catalysed by valyl-tRNA synthetase: J2J98_09175.
L-Aspartate => L-Aspartyl-tRNA(Asp). tRNA(Asp) + L-Aspartate + ATP <=> L-Aspartyl-tRNA(Asp) + Diphosphate + AMP (R05577, EC 6.1.1.12). Catalysed by aspartyl-tRNA synthetase: aspS (J2J98_07465).
L-Glutamate => L-Glutamyl-tRNA(Glu). tRNA(Glu) + L-Glutamate + ATP <=> L-Glutamyl-tRNA(Glu) + Diphosphate + AMP (R05578, EC 6.1.1.17). Catalysed by glutamyl-tRNA synthetase: J2J98_18615.
L-Serine => L-Seryl-tRNA(Sec). ATP + L-Serine + tRNA(Sec) <=> AMP + Diphosphate + L-Seryl-tRNA(Sec) (R08218, EC 6.1.1.11). Catalysed by seryl-tRNA synthetase: serS.

[Other genes on the map]
J2J98_07960: tRNA-Asp [K14221]
J2J98_08250: tRNA-Tyr [K14236]

Name of this pathway: Aminoacyl-tRNA biosynthesis - Rhizobium bangladeshense
KEGG pathway rban00970
Class: Genetic Information Processing > Translation
